Organism: Ichthyophthirius multifiliis. Proteins placed by automatic annotation (unreviewed entries).

Other members. Genes: IMG5_196150 (G0R530)

Pathway: beta-alanine biosynthesis (amino-acid biosynthesis) in Ichthyophthirius multifiliis.
